Lipid metabolism > phytosterol biosynthesis > phytosterol C4-demethylation complex > methylsterol monooxygenase component SMO1
Sequoiadendron giganteum, MapMan bin assignment (PLAZA 5.0)

Identifier: 5.5.2.1
Parent bin: Lipid metabolism > phytosterol biosynthesis > phytosterol C4-demethylation complex

Genes assigned to this bin (1):
- SEGI_05833
